Isoleucine, leucine, valine biosynthesis in endosymbiont of Acanthamoeba UWC8

Genome GCF_000730245.1 (Alphaproteobacteria); 2 of 11 orthologous groups present.

- IlvE, Branched-chain amino acid aminotransferase (COG0115; EC 2.6.1.42): I862_RS07110 (WP_038540582.1, 295 aa)
  L-leucine + 2-oxoglutarate = 4-methyl-2-oxopentanoate + L-glutamate
- AspB, Alanine aminotransferase (COG0436; EC 2.6.1.2): I862_RS06305 (WP_038540213.1, 404 aa)
  L-alanine + 2-oxoglutarate = pyruvate + L-glutamate
Not found in this genome: IlvA (COG1171), IlvB (COG0028), IlvH (COG0440), IlvC (COG0059), IlvD (COG0129), LeuA (COG0119), LeuC (COG0065), LeuD (COG0066), TyrB (COG1448)
